# Glycerolipid metabolism - Mycobacterium marseillense
KEGG pathway mmal00561
Organism: Mycobacterium marseillense (Prokaryotes > Bacteria > Actinomycetota > Mycobacterium)
Projected from a reference pathway through KEGG orthologs, so not all of it need apply to this organism.
Class: Metabolism > Lipid metabolism

[Reactions]
  sn-Glycerol 3-phosphate => 1-Acyl-sn-glycerol 3-phosphate. sn-Glycerol 3-phosphate + Acyl-CoA <=> 1-Acyl-sn-glycerol 3-phosphate + CoA (R00851, EC 2.3.1.15). Catalysed by glycerol-3-phosphate O-acyltransferase: CKJ54_14040, CKJ54_07505.
  1-Acyl-sn-glycerol 3-phosphate => Phosphatidate. Phosphatidate + CoA <=> 1-Acyl-sn-glycerol 3-phosphate + Acyl-CoA (R02241, EC 2.3.1.51). Catalysed by 1-acyl-sn-glycerol-3-phosphate acyltransferase: CKJ54_10155.
  1,2-Diacyl-sn-glycerol => Triacylglycerol. Triacylglycerol + CoA <=> 1,2-Diacyl-sn-glycerol + Acyl-CoA (R02251, EC 2.3.1.20). Catalysed by wax synthase / diacylglycerol O-acyltransferase: CKJ54_12940, CKJ54_01490, CKJ54_08460, CKJ54_23210, CKJ54_14895, CKJ54_07495, CKJ54_19220, CKJ54_03085; diacylglycerol O-acyltransferase / trehalose O-mycolyltransferase / mycolyltransferase Ag85: CKJ54_01020, CKJ54_23925, CKJ54_11975.
  1-Acylglycerol => Glycerol. 1-Acylglycerol + H2O <=> Glycerol + Fatty acid (R01351, EC 3.1.1.23). Catalysed by acylglycerol lipase: CKJ54_23410.
  sn-Glycerol 3-phosphate => Glycerol. sn-Glycerol 3-phosphate + H2O <=> Glycerol + Orthophosphate (R00841, EC 3.1.3.21). Catalysed by glycerol-1-phosphatase: CKJ54_13365.
  Glycerol => sn-Glycerol 3-phosphate. ATP + Glycerol <=> ADP + sn-Glycerol 3-phosphate (R00847, EC 2.7.1.30). Catalysed by glycerol kinase: glpK (CKJ54_01735).
  1,2-Diacyl-sn-glycerol => Phosphatidate. ATP + 1,2-Diacyl-sn-glycerol <=> ADP + Phosphatidate (R02240, EC 2.7.1.107). Catalysed by diacylglycerol kinase (ATP): CKJ54_09685.
  D-Glyceraldehyde <=> D-Glycerate. D-Glyceraldehyde + NAD+ + H2O <=> D-Glycerate + NADH + H+ (R01752, EC 1.2.1.3). Catalysed by aldehyde dehydrogenase (NAD+): CKJ54_23180, CKJ54_23705, CKJ54_08065, CKJ54_24015, CKJ54_02960, CKJ54_07260, CKJ54_08205, CKJ54_04045, CKJ54_09500, CKJ54_05745, CKJ54_06070, CKJ54_09020.
  D-Glycerate => 2-Phospho-D-glycerate. D-Glycerate + ATP <=> 2-Phospho-D-glycerate + ADP (R08572, EC 2.7.1.165). Catalysed by glycerate 2-kinase: CKJ54_10035.
  Glycerol <=> D-Glyceraldehyde. Glycerol + NADP+ <=> D-Glyceraldehyde + NADPH + H+ (R01041, EC 1.1.1.2). Catalysed by alcohol dehydrogenase (NADP+): CKJ54_17745.
